# RNA biosynthesis > transcriptional regulation > transcription factor (Trihelix)

Organism: Chenopodium quinoa
Source: MapMan bin assignment (MapMan store resource 546)

Genes assigned to this bin (37):
aur62001029-ra, aur62001093-ra, aur62001436-ra, aur62003625-ra, aur62004923-ra, aur62005563-ra, aur62007169-ra, aur62009930-ra, aur62011010-ra, aur62011390-ra, aur62011628-ra, aur62012274-ra, aur62012844-ra, aur62013581-ra, aur62016442-ra, aur62016671-ra, aur62017934-ra, aur62018837-ra, aur62021521-ra, aur62021815-ra, aur62022916-ra, aur62024171-ra, aur62026710-ra, aur62026883-ra, aur62027681-ra,
aur62030495-ra, aur62030800-ra, aur62031211-ra, aur62032637-ra, aur62033561-ra, aur62033603-ra, aur62037899-ra, aur62041433-ra, aur62041746-ra, aur62042889-ra, aur62044651-ra, aur62044655-ra

Identifier: 15.5.20
Parent bin: RNA biosynthesis > transcriptional regulation
